Bacteriochlorophyll biosynthesis (light-independent) in Roseospira marina

Class: Porphyrin-containing compound metabolism. Proteins placed by automatic annotation (unreviewed entries).

Member: ferredoxin:protochlorophyllide reductase (ATP-dependent) (EC 1.3.7.7). Genes: bchN (F1188_13085, A0A5M6I9Q6), bchB (F1188_13090, A0A5M6I9Z8), bchL (F1188_13100, A0A5M6IBE5)
  chlorophyllide a + oxidized 2[4Fe-4S]-[ferredoxin] + 2 ADP + 2 phosphate = protochlorophyllide a + reduced 2[4Fe-4S]-[ferredoxin] + 2 ATP + 2 H2O [RHEA:28202]
